A KEGG organism pathway
Organism: Leptidea sinapis (Wood White) (Eukaryotes > Animals > Insects > Lepidoptera)
Projected from a reference pathway through KEGG orthologs, so not all of it need apply to this organism.

## Genes
mtSSB (126970675): single-stranded DNA-binding protein, mitochondrial [K03111]
rnh1 (126971122): ribonuclease H1-like isoform X1 [K03469; EC 3.1.26.4]
RpA-70 (126977384): replication protein A 70 kDa DNA-binding subunit [K07466]
Pcna (126970362): proliferating cell nuclear antigen [K04802]
Dna2 (126974025): DNA replication ATP-dependent helicase/nuclease DNA2 isoform X1 [K10742; EC 5.6.2.3, 3.1.-.-]
Fen1 (126969756): flap endonuclease 1 [K04799; EC 3.1.-.-]
DNAlig1 (126969790): DNA ligase 1 [K10747; EC 6.5.1.1, 6.5.1.6, 6.5.1.7]
DNApol-alpha180 (126965839): DNA polymerase alpha catalytic subunit [K02320; EC 2.7.7.7]
DNApol-alpha73 (126967459): DNA polymerase alpha subunit B isoform X1 [K02321]
DNApol-alpha50 (126970492): DNA primase small subunit isoform X1 [K02684; EC 2.7.7.102]
126974347: DNA primase large subunit-like [K02685]
Prim2 (126979971): DNA primase large subunit [K02685]
PolD1 (126966477): DNA polymerase delta catalytic subunit [K02327; EC 2.7.7.7]
PolD2 (126970160): DNA polymerase delta subunit 2 [K02328]
126966855: DNA polymerase delta subunit 3-like [K03504]
DNApol-epsilon255 (126964852): DNA polymerase epsilon catalytic subunit 1 isoform X1 [K02324; EC 2.7.7.7]
DNApol-epsilon58 (126968387): DNA polymerase epsilon subunit 2 [K02325; EC 2.7.7.7]
Chrac-14 (126976206): DNA polymerase epsilon subunit 3 [K02326; EC 2.7.7.7]
PolE4 (126977077): DNA polymerase epsilon subunit 4 [K03506; EC 2.7.7.7]
Mcm2 (126975442): DNA replication licensing factor Mcm2 [K02540; EC 5.6.2.3]
Mcm3 (126974400): DNA replication licensing factor Mcm3 [K02541; EC 5.6.2.3]
dpa (126972154): DNA replication licensing factor MCM4 [K02212; EC 5.6.2.3]
Mcm5 (126967446): DNA replication licensing factor Mcm5 [K02209; EC 5.6.2.3]
Mcm6 (126976754): DNA replication licensing factor Mcm6 [K02542; EC 5.6.2.3]
Mcm7 (126965844): DNA replication licensing factor Mcm7 [K02210; EC 5.6.2.3]
RPA2 (126977415): replication protein A 32 kDa subunit [K10739]
Gnf1 (126979380): replication factor C subunit 1 [K10754]
126971125: replication factor C subunit 4 isoform X1 [K10755]
RfC4 (126978228): replication factor C subunit 2 [K10755]
RfC38 (126975221): replication factor C subunit 3 [K10756]
RfC3 (126975973): replication factor C subunit 5 [K10756]
126975328: ribonuclease H2 subunit A [K10743; EC 3.1.26.4]
126971128: ribonuclease H2 subunit B isoform X1 [K10744]
126973166: uncharacterized protein LOC126973166 [K10745]

The pathway described above: DNA replication - Leptidea sinapis (Wood White)
KEGG pathway lsin03030
Class: Genetic Information Processing > Replication and repair

A complex network of interacting proteins and enzymes is required for DNA replication. Generally, DNA replication follows a multistep enzymatic pathway. At the DNA replication fork, a DNA helicase (DnaB or MCM complex) precedes the DNA synthetic machinery and unwinds the duplex parental DNA in cooperation with the SSB or RPA. On the leading strand, replication occurs continuously in a 5 to 3 direction, whereas on the lagging strand, DNA replication occurs discontinuously by synthesis and joining of short Okazaki fragments. In prokaryotes, the leading strand replication apparatus consists of a DNA polymerase (pol III core), a sliding clamp (beta), and a clamp loader (gamma delta complex). The DNA primase (DnaG) is needed to form RNA primers. Normally, during replication of the lagging-strand DNA template, an RNA primer is removed either by an RNase H or by the 5 to 3 exonuclease activity of DNA pol I, and the DNA ligase joins the Okazaki fragments. In eukaryotes, three DNA polymerases (alpha, delta, and epsilon) have been identified. DNA primase forms a permanent complex with DNA polymerase alpha. PCNA and RFC function as a clamp and a clamp loader. FEN 1 and RNase H1 remove the RNA from the Okazaki fragments and DNA ligase I joins the DNA.
